Pathway: Protein export - Glaciihabitans sp. INWT7
KEGG pathway gln03060
Organism: Glaciihabitans sp. INWT7 (Prokaryotes > Bacteria > Actinomycetota > Glaciihabitans)
The steps and any description are KEGG's general ones. This genome's genes are matched to them by orthology.
Class: Genetic Information Processing > Folding, sorting and degradation

Genes
* secY (F1C58_14150): preprotein translocase subunit SecY [K03076]
* secE (F1C58_01680): preprotein translocase subunit SecE [K03073]
* secG (F1C58_07850): preprotein translocase subunit SecG [K03075]
* secD (F1C58_08300): protein translocase subunit SecD [K03072]
* secF (F1C58_08295): protein translocase subunit SecF [K03074]
* yajC (F1C58_08305): preprotein translocase subunit YajC [K03210]
* F1C58_10785: YidC/Oxa1 family membrane protein insertase [K03217]
* yidC (F1C58_16055): membrane protein insertase YidC [K03217]
* secA (F1C58_03235): preprotein translocase subunit SecA [K03070; EC 7.4.2.8]
* F1C58_11100: signal recognition particle protein [K03106; EC 3.6.5.4]
* ffs (F1C58_02140): signal recognition particle sRNA small type [K01983]
* ftsY (F1C58_11130): signal recognition particle-docking protein FtsY [K03110]
* tatA (F1C58_07075): twin-arginine translocase TatA/TatE family subunit [K03116]
* F1C58_11890: Sec-independent protein translocase TatB [K03117]
* tatC (F1C58_07070): twin-arginine translocase subunit TatC [K03118]
* lepB (F1C58_11030): signal peptidase I [K03100; EC 3.4.21.89]
* lepB (F1C58_11035): signal peptidase I [K03100; EC 3.4.21.89]
* lspA (F1C58_06750): signal peptidase II [K03101; EC 3.4.23.36]
* F1C58_06320: signal peptidase I [K13280; EC 3.4.21.89]
* F1C58_10870: signal peptidase I [K13280; EC 3.4.21.89]
